GMP biosynthesis in Paragemmobacter straminiformis

Class: Purine metabolism. Proteins placed by automatic annotation (unreviewed entries).

Sub-pathway: GMP from XMP (L-Gln route)
Step 1 of 1: GMP synthase (glutamine-hydrolyzing) (EC 6.3.5.2). Genes: guaA (H7F16_08170, A0A842I6L5)
  XMP + L-glutamine + ATP + H2O = GMP + L-glutamate + AMP + diphosphate + 2 H(+) [RHEA:11680]
